Organism: Arthrobacter globiformis NBRC 12137. Proteins placed by automatic annotation (unreviewed entries).

Sub-pathway: (R)-pantoate from 3-methyl-2-oxobutanoate
Step 1 of 2: 3-methyl-2-oxobutanoate hydroxymethyltransferase (EC 2.1.2.11). Genes: panB (ARGLB_051_00990, H0QM67)
  (6R)-5,10-methylene-5,6,7,8-tetrahydrofolate + 3-methyl-2-oxobutanoate + H2O = 2-dehydropantoate + (6S)-5,6,7,8-tetrahydrofolate [RHEA:11824]

Sub-pathway: beta-alanine from L-aspartate
Step 1 of 1: aspartate 1-decarboxylase (EC 4.1.1.11). Genes: panD (ARGLB_073_01610, H0QP90)
  L-aspartate + H(+) = beta-alanine + CO2 [RHEA:19497]

Sub-pathway: (R)-pantothenate from (R)-pantoate and beta-alanine
Step 1 of 1: pantoate--beta-alanine ligase (AMP-forming) (EC 6.3.2.1). Genes: panC (ARGLB_032_00420, H0QJJ6)
  (R)-pantoate + beta-alanine + ATP = (R)-pantothenate + AMP + diphosphate + H(+) [RHEA:10912]

Pathway: (R)-pantothenate biosynthesis (cofactor biosynthesis) in Arthrobacter globiformis NBRC 12137.
